MapMan bin: Multi-process regulation > RAM (Regulation of Ace2 and Morphogenesis) signalling > protein kinase component (NDR)
Species: Allium sativum
Database: MapMan bin assignment (PLAZA 5.0)
Identifier: 27.12.1
Parent bin: Multi-process regulation > RAM (Regulation of Ace2 and Morphogenesis) signalling

Genes assigned to this bin (5):
- Asa0G05452
- Asa7G05041
- Asa0G05451
- Asa5G05975
- Asa3G02433
